Gluconeogenesis in Alloalcanivorax dieselolei B5

Class: Carbohydrate biosynthesis. Proteins placed by automatic annotation (unreviewed entries).

Member: pyruvate, water dikinase (EC 2.7.9.2). Genes: ppsA (B5T_02354, K0CDH3)
  pyruvate + ATP + H2O = phosphoenolpyruvate + AMP + phosphate + 2 H(+) [RHEA:11364]
Member: glucose-6-phosphate isomerase (EC 5.3.1.9). Genes: pgi (B5T_01748, K0CC03)
  alpha-D-glucose 6-phosphate = beta-D-fructose 6-phosphate [RHEA:11816]
Member: triose-phosphate isomerase (EC 5.3.1.1). Genes: tpiA (B5T_03862, K0CEW0)
  D-glyceraldehyde 3-phosphate = dihydroxyacetone phosphate [RHEA:18585]
Member: phosphoenolpyruvate carboxykinase (ATP) (EC 4.1.1.49). Genes: pckA (B5T_00543, K0C8B9)
  oxaloacetate + ATP = phosphoenolpyruvate + ADP + CO2 [RHEA:18617]
